L-arginine biosynthesis in Gasterosteus aculeatus aculeatus

Class: Amino-acid biosynthesis. Proteins placed by automatic annotation (unreviewed entries).

Sub-pathway: L-arginine from L-ornithine and carbamoyl phosphate
Step 2 of 3: argininosuccinate synthase (EC 6.3.4.5). Genes: ENSGACG00000016668.2 (G3PWQ7)
  L-citrulline + L-aspartate + ATP = 2-(N(omega)-L-arginino)succinate + AMP + diphosphate + H(+) [RHEA:10932]
